# Nitrotoluene degradation - Streptomyces tabacisoli
KEGG pathway stac00633
Organism: Streptomyces tabacisoli (Prokaryotes > Bacteria > Actinomycetota > Streptomyces)
Derived from the reference map by orthology, which does not show that the pathway is active here.
Only part of this genome's gene assignments is listed here.
Class: Metabolism > Xenobiotics biodegradation and metabolism

## Reactions
  Trinitrotoluene => 4-Hydroxylamino-2,6-dinitrotoluene. Trinitrotoluene + 2 NADPH + 2 H+ <=> 4-Hydroxylamino-2,6-dinitrotoluene + 2 NADP+ + H2O (R08014, EC 1.-.-.-). Catalysed by N-ethylmaleimide reductase: ABII15_09205.
  Trinitrotoluene => 4-Hydroxylamino-2,6-dinitrotoluene. Trinitrotoluene + 2 NADH + 2 H+ <=> 4-Hydroxylamino-2,6-dinitrotoluene + 2 NAD+ + H2O (R08017, EC 1.-.-.-). Catalysed by N-ethylmaleimide reductase: ABII15_09205.
  Trinitrotoluene => 2-Hydroxylamino-4,6-dinitrotoluene. Trinitrotoluene + 2 NADH + 2 H+ <=> 2-Hydroxylamino-4,6-dinitrotoluene + 2 NAD+ + H2O (R08042, EC 1.-.-.-). Catalysed by N-ethylmaleimide reductase: ABII15_09205.
